Organism: Sphaerisporangium album. Proteins placed by automatic annotation (unreviewed entries).

Member: glucosamine-1-phosphate N-acetyltransferase (EC 2.3.1.157); UDP-N-acetylglucosamine diphosphorylase (EC 2.7.7.23). Genes: glmU (DQ384_11080, A0A367FNR4)
  alpha-D-glucosamine 1-phosphate + acetyl-CoA = N-acetyl-alpha-D-glucosamine 1-phosphate + CoA + H(+) [RHEA:13725]
  N-acetyl-alpha-D-glucosamine 1-phosphate + UTP + H(+) = UDP-N-acetyl-alpha-D-glucosamine + diphosphate [RHEA:13509]

Pathway: LPS lipid A biosynthesis (bacterial outer membrane biogenesis) in Sphaerisporangium album.
